A KEGG organism pathway
Organism: Shewanella polaris (Prokaryotes > Bacteria > other Gammaproteobacteria > Shewanella)
Derived from the reference map by orthology, which does not show that the pathway is active here.

Genes
- FH971_07875: 3'-5' exonuclease [K02342; EC 2.7.7.7]
- FH971_09070: 3'-5' exonuclease [K02342; EC 2.7.7.7]
- dnaQ (FH971_11090): DNA polymerase III subunit epsilon [K02342; EC 2.7.7.7]
- FH971_20325: 3'-5' exonuclease [K02342; EC 2.7.7.7]
- dnaE (FH971_13240): DNA polymerase III subunit alpha [K02337; EC 2.7.7.7]
- FH971_07785: DNA polymerase III subunit gamma/tau [K02343; EC 2.7.7.7]
- holB (FH971_11235): DNA polymerase III subunit delta' [K02341; EC 2.7.7.7]
- holA (FH971_03825): DNA polymerase III subunit delta [K02340; EC 2.7.7.7]
- FH971_15430: DNA polymerase III subunit chi [K02339; EC 2.7.7.7]
- dnaN (FH971_00010): DNA polymerase III subunit beta [K02338; EC 2.7.7.7]
- dnaB (FH971_17360): replicative DNA helicase [K02314; EC 5.6.2.3]
- FH971_04810: DNA primase [K02316; EC 2.7.7.101]
- FH971_18595: single-stranded DNA-binding protein [K03111]
- FH971_03465: ribonuclease HI [K03469; EC 3.1.26.4]
- rnhA (FH971_11095): ribonuclease HI [K03469; EC 3.1.26.4]
- rnhB (FH971_13245): ribonuclease HII [K03470; EC 3.1.26.4]
- polA (FH971_19890): DNA polymerase I [K02335; EC 2.7.7.7]
- ligA (FH971_07445): NAD-dependent DNA ligase LigA [K01972; EC 6.5.1.2]

The pathway described above: DNA replication - Shewanella polaris
KEGG pathway spol03030
Class: Genetic Information Processing > Replication and repair
